Acetyl-CoA biosynthesis in Roseovarius azorensis

Class: Metabolic intermediate biosynthesis. Proteins placed by automatic annotation (unreviewed entries).

Sub-pathway: acetyl-CoA from acetate
Step 1 of 2: acetate kinase (EC 2.7.2.1). Genes: ackA (SAMN05443999_10269, A0A1H7J497)
  acetate + ATP = acetyl phosphate + ADP [RHEA:11352]
